# Biotin metabolism - Mycolicibacillus koreensis
KEGG pathway mkr00780
Organism: Mycolicibacillus koreensis (Prokaryotes > Bacteria > Actinomycetota > Mycolicibacillus)
Projected from a reference pathway through KEGG orthologs, so not all of it need apply to this organism.
Class: Metabolism > Metabolism of cofactors and vitamins

Biotin (vitamin H or vitamin B7) is the essential cofactor of biotin-dependent carboxylases, such as pyruvate carboxylase and acetyl-CoA carboxylase. Mammals cannot synthesize biotin, while in bacteria, fungi, and plants it is synthesized from pimelate thioester through different pathways. In E. coli and many organisms, pimelate thioester is derived from malonyl-ACP. The pathway starts with the methylation to malonyl-ACP methyl ester, followed by the fatty acid chain elongation cycle to form pimeloyl-ACP methyl ester, which is then demethylated to form pimeloyl-ACP. Pimeloyl-ACP is converted to biotin through the final four steps in the biotin bicyclic ring assembly, which are conserved among biotin-producing organisms. In B. subtilis, biotin is derived from pimeloyl-ACP formed by oxidative cleavage of long-chain acyl-ACPs. Some bacteria synthesize biotin from pimeloyl-CoA derived from pimelate. Biotin is covalently attached to biotin-dependent carboxylase by biotin protein ligase, also known as holocarboxylase synthase in mammals, to form an active holocarboxylase. After degradation of the biotinylated carboxylase into biocytin, it is further degraded by biotinidase to release free biotin, which is recycled in holocarboxylase synthesis. Biotin is catabolized by beta-oxidation of the valeric acid side chain or oxidation of sulfur in the heterocyclic ring.

Biotin biosynthesis, pimeloyl-ACP/CoA => biotin (module M00123, complete in this genome)
Step 1: Pimeloyl-[acyl-carrier protein] => 8-Amino-7-oxononanoate. Pimeloyl-[acyl-carrier protein] + L-Alanine <=> 8-Amino-7-oxononanoate + Acyl-carrier protein + CO2 (R10124, EC 2.3.1.47). Catalysed by 8-amino-7-oxononanoate synthase: bioF (MKOR_09580).
Step 2: New starting compound: Pimeloyl-CoA => 8-Amino-7-oxononanoate. Pimeloyl-CoA + L-Alanine <=> 8-Amino-7-oxononanoate + CoA + CO2 (R03210, EC 2.3.1.47). Catalysed by 8-amino-7-oxononanoate synthase: bioF.
Step 3: 8-Amino-7-oxononanoate => 7,8-Diaminononanoate. S-Adenosyl-L-methionine + 8-Amino-7-oxononanoate <=> S-Adenosyl-4-methylthio-2-oxobutanoate + 7,8-Diaminononanoate (R03231, EC 2.6.1.62). Catalysed by adenosylmethionine---8-amino-7-oxononanoate aminotransferase: bioA (MKOR_09590).
Step 4: 7,8-Diaminononanoate => Dethiobiotin. ATP + 7,8-Diaminononanoate + CO2 <=> ADP + Orthophosphate + Dethiobiotin (R03182, EC 6.3.3.3). Catalysed by dethiobiotin synthetase: bioD (MKOR_09570).
Step 5: Dethiobiotin => Biotin. Dethiobiotin + Sulfur donor + 2 S-Adenosyl-L-methionine + 2 e- + 2 H+ <=> Biotin + 2 L-Methionine + 2 5'-Deoxyadenosine (R01078, EC 2.8.1.6). Catalysed by biotin synthase: bioB (MKOR_09540).

Further reactions
3-Ketoglutaryl-[acp] methyl ester => 3-Hydroxyglutaryl-[acp] methyl ester. 3-Ketoglutaryl-[acp] methyl ester + NADPH + H+ <=> 3-Hydroxyglutaryl-[acp] methyl ester + NADP+ (R10116, EC 1.1.1.100). Catalysed by 3-oxoacyl-[acyl-carrier protein] reductase: fabG2 (MKOR_02480), MKOR_21940, MKOR_27400, fabG4 (MKOR_28440).
3-Ketopimeloyl-[acp] methyl ester => 3-Hydroxypimeloyl-[acp] methyl ester. 3-Ketopimeloyl-[acp] methyl ester + NADPH + H+ <=> 3-Hydroxypimeloyl-[acp] methyl ester + NADP+ (R10120, EC 1.1.1.100). Catalysed by 3-oxoacyl-[acyl-carrier protein] reductase: fabG2, MKOR_21940, MKOR_27400, fabG4.
8-Amino-7-(carboxyamino)nonanoate => Dethiobiotin. 8-Amino-7-(carboxyamino)nonanoate + ATP <=> Dethiobiotin + ADP + Orthophosphate (R12934, EC 6.3.3.3). Catalysed by dethiobiotin synthetase: bioD.
Biotin => Biotinyl-5'-AMP. ATP + Biotin <=> Diphosphate + Biotinyl-5'-AMP (R01074, EC 6.3.4.15). Catalysed by BirA family transcriptional regulator, biotin operon repressor / biotin---[acetyl-CoA-carboxylase] ligase: MKOR_20550.
Biotinyl-5'-AMP => Holo-[carboxylase]. Biotinyl-5'-AMP + Apo-[carboxylase] <=> AMP + Holo-[carboxylase] (R05145, EC 6.3.4.15). Catalysed by BirA family transcriptional regulator, biotin operon repressor / biotin---[acetyl-CoA-carboxylase] ligase: MKOR_20550.

Modules complete in this genome
Biotin biosynthesis, pimeloyl-ACP/CoA => biotin (M00123)
